Organism: Homo sapiens
Category: Drug Action

Summary
Valdecoxib is an oral non-steroidal anti-inflammatory drug given to treat osteoarthritis and dysmenorrhoea. It targets the prostaglandin G/H synthase-2 (COX-2) in the cyclooxygenase pathway. The cyclooxygenase pathway begins in the cytosol with phospholipids being converted into arachidonic acid by the action of phospholipase A2. The rest of the pathway occurs on the endoplasmic reticulum membrane, where prostaglandin G/H synthase 1 & 2 converts arachidonic acid into prostaglandin H2. Prostaglandin H2 can either be converted into thromboxane A2 via thromboxane A synthase, prostacyclin/prostaglandin I2 via prostacyclin synthase or prostaglandin E2 via prostaglandin E synthase. COX-2 is an inducible enzyme, and during inflammation, it is responsible for prostaglandin synthesis. It leads to the formation of prostaglandin E2 which is responsible for contributing to the inflammatory response by activating immune cells and for increasing pain sensation by acting on pain fibers. Valdecoxib enters the cell via the solute carrier family 22-member 8 transporter and inhibits the action of COX-2 on the endoplasmic reticulum membrane. This reduces the formation of prostaglandin H2 and therefore, prostaglandin E2. The low concentration of prostaglandin E2 attenuates the effect it has on stimulating immune cells and pain fibers, consequently reducing inflammation and pain. Side effects of valdecoxib may include diarrhea, nausea, upset stomach, headache, indigestion, stomach cramps, upper respiratory tract infection (nose, throat, or sinuses), back pain, dizziness, gas, muscle pain, rash, and stuffy nose.

Reactions among these elements
1. Arachidonic acid + 2 Oxygen => Prostaglandin G2; catalyst: Prostaglandin G/H synthase 1 (PTGS1), Prostaglandin G/H synthase 2 (PTGS2)
2. Prostaglandin G2 => Prostaglandin H2 + Water; catalyst: Prostaglandin G/H synthase 1 (PTGS1), Prostaglandin G/H synthase 2 (PTGS2)
3. Prostaglandin H2 => Thromboxane A2; catalyst: Thromboxane-A synthase  (TBXAS1)
4. Prostaglandin H2 => Prostaglandin I2; catalyst: Prostacyclin synthase (PTGIS)
5. Prostaglandin H2 => Prostaglandin E2; catalyst: Prostaglandin E synthase (PTGES)
6. Arachidonic acid => Prostaglandin G2; catalyst: Prostaglandin G/H synthase 1 (PTGS1), Prostaglandin G/H synthase 2 (PTGS2)
7. Arachidonic acid => Prostaglandin H2; catalyst: Prostaglandin G/H synthase 1 (PTGS1), Prostaglandin G/H synthase 2 (PTGS2)

Proteins
Prostaglandin G/H synthase 2 (PTGS2, P35354); Solute carrier family 22 member 8 (SLC22A8, Q8TCC7); Prostaglandin E synthase (PTGES, O14684); Prostacyclin synthase (PTGIS, Q16647); Thromboxane-A synthase (TBXAS1, P24557); Thromboxane-A synthase (TBXAS1, Q9HD82); Cytosolic phospholipase A2 (PLA2G4A, P47712); Prostaglandin G/H synthase 1 (PTGS1, P23219)

Compounds and other labels in the diagram
Acceptor; Arachidonic acid; Calcium; Glutathione; Oxygen; Prostaglandin E2; Prostaglandin G2; Prostaglandin H2; Prostaglandin I2; Reduced acceptor; Thromboxane A2; Valdecoxib; Water

References
PMID 24250402, PMID 21508345, PMID 19934256

Pathway: Valdecoxib Action Pathway (New) (PW125910)